# Exopolysaccharide biosynthesis - Thermoanaerobacterium sp. RBIITD
KEGG pathway thed00543
Organism: Thermoanaerobacterium sp. RBIITD (Prokaryotes > Bacteria > Clostridia > Thermoanaerobacterium)
Derived from the reference map by orthology, which does not show that the pathway is active here.
Only part of this genome's gene assignments is listed here.
Class: Metabolism > Glycan biosynthesis and metabolism

## Genes
SAMN05660242_2005: serine O-acetyltransferase [K00640; EC 2.3.1.30]
